Coenzyme metabolism > iron-sulfur cluster assembly machineries > plastidial SUF system > assembly phase > SUF-E1 component
Cyanidioschyzon merolae, MapMan bin assignment (Mercator4 X4, Ensembl Plants 39)

Identifier: 7.11.1.1.5
Parent bin: Coenzyme metabolism > iron-sulfur cluster assembly machineries > plastidial SUF system > assembly phase

Genes assigned to this bin (1):
- CYME_CMS131C (unknown protein for iron-sulfur cluster formation sufE)
